Organism: Lotus japonicus
Source: MapMan bin assignment (PLAZA 5.0)

Genes assigned to this bin (2):
- Lj3g0021053
- Lj1g0002250

MapMan bin: Lipid metabolism > phytosterol biosynthesis > phytosterol C4-demethylation complex > 3-beta hydroxysteroid dehydrogenase component CSD
Identifier: 5.5.2.3
Parent bin: Lipid metabolism > phytosterol biosynthesis > phytosterol C4-demethylation complex
